Pathway: Endocytosis - Gymnogyps californianus (California condor)
KEGG pathway gcl04144
Organism: Gymnogyps californianus (California condor) (Eukaryotes > Animals > Birds > Accipitriformes)
Projected from a reference pathway through KEGG orthologs, so not all of it need apply to this organism.
Class: Cellular Processes > Transport and catabolism

Interactions and regulation (reference wiring, genes placed by orthology):
  TGFBR1/TGFBR2/127018314 [TGFBR2] phosphorylates SMAD2/SMAD3.
  The complex of SH3KBP1 + SH3GL3 group (SH3GL3, SH3GL1, SH3GL2, SH3GLB1, SH3GLB2) + CBL/CBLB binds EGFR group (EGFR, PDGFRA, FGFR2, FGFR3, FGFR4, IGF1R).
  The complex of EPN2/EPN3 + EPS15/EPS15L1 binds EGFR group.
  The complex of CLTA group (CLTA, CLTB, CLTCL1, CLTC) + AP2A2 group (AP2A2, AP2B1, AP2M1, AP2S1) binds 127028063 [EHD2].
  CBL group (CBL, CBLB, NEDD4, NEDD4L, MDM2, TRAF6, RNF41, ITCH, SMURF1, SMURF2, WWP1) ubiquitinates EGFR group.
  The complex of GRK7 group (GRK7, GRK3, GRK4, GRK5, 127025288 [GRK4_5_6]) + ARRB1 phosphorylates CXCR4/127013047 [CCR5]/127013464 [CCR5].
  RHOA binds IL2RB/IL2RG/127029458 [IL2RA].
  SRC phosphorylates CAV1/CAV2/CAV3.
  RAB11FIP5/RAB11FIP2/RAB11FIP1 binds RAB11A/RAB11B/127026889 [RAB11A].
  EHD3 binds RBSN.
  RBSN binds RAB4A.
  RAB4A binds RUFY2/RUFY1.
  VPS45 binds RBSN.
  CHMP5 binds VPS4A/VPS4B.
  VPS4A/VPS4B binds VTA1.
  CHMP7 binds CHMP4B/CHMP4C.
  CHMP4B/CHMP4C binds PDCD6IP.
  CHMP1B/CHMP1A binds the complex of VPS4A/VPS4B + VTA1 and CHMP2B.
  HGS binds STAM/STAM2.
  MVB12B/MVB12A binds PDCD6IP.

Genes:
  ARF6 (127016955): ADP-ribosylation factor 6 [K07941]
  PIP5K1C (127025435): phosphatidylinositol 4-phosphate 5-kinase type-1 gamma [K00889; EC 2.7.1.68]
  PIP5K1A (127026992): phosphatidylinositol 4-phosphate 5-kinase type-1 alpha isoform X1 [K00889; EC 2.7.1.68]
  PIP5K1B (127027694): phosphatidylinositol 4-phosphate 5-kinase type-1 beta [K00889; EC 2.7.1.68]
  PLD1 (127019883): phospholipase D1 isoform X1 [K01115; EC 3.1.4.4]
  DNM3 (127018905): dynamin-3 isoform X1 [K01528; EC 3.6.5.5]
  DNM1 (127023594): dynamin-1 isoform X1 [K01528; EC 3.6.5.5]
  127028709: dynamin-2-like [K23484; EC 3.6.5.5]
  CLTA (127027265): clathrin light chain A isoform X1 [K04644]
  CLTB (127022015): clathrin light chain B isoform X1 [K04645]
  CLTCL1 (127023095): clathrin heavy chain 2 isoform X1 [K04646]
  CLTC (127024540): clathrin heavy chain 1 isoform X1 [K04646]
  AP2A2 (127016369): AP-2 complex subunit alpha-2 isoform X1 [K11824]
  AP2B1 (127024303): AP-2 complex subunit beta isoform X1 [K11825]
  AP2M1 (127019891): AP-2 complex subunit mu isoform X1 [K11826]
  AP2S1 (127028679): AP-2 complex subunit sigma [K11827]
  127028063: EH domain-containing protein 2-like [K12469]
  TGFBR1 (127029943): TGF-beta receptor type-1 isoform X1 [K04674; EC 2.7.11.30]
  TGFBR2 (127012761): TGF-beta receptor type-2 [K04388; EC 2.7.11.30]
  127018314: TGF-beta receptor type-2-like [K04388; EC 2.7.11.30]
  ZFYVE9 (127019178): zinc finger FYVE domain-containing protein 9 [K04679]
  ZFYVE16 (127027105): zinc finger FYVE domain-containing protein 16 isoform X1 [K04679]
  127020709: protein PML-like [K10054; EC 2.3.2.-]
  PML (127020710): protein PML [K10054; EC 2.3.2.-]
  SMAD2 (127027686): mothers against decapentaplegic homolog 2 isoform X1 [K04500]
  SMAD3 (127020450): mothers against decapentaplegic homolog 3 isoform X1 [K23605]
  TFRC (127019886): transferrin receptor protein 1 [K06503]
  EGFR (127029897): epidermal growth factor receptor isoform X1 [K04361; EC 2.7.10.1]
  PDGFRA (127015473): platelet-derived growth factor receptor alpha [K04363; EC 2.7.10.1]
  FGFR2 (127017543): fibroblast growth factor receptor 2 isoform X1 [K05093; EC 2.7.10.1]
  FGFR3 (127015502): fibroblast growth factor receptor 3 [K05094; EC 2.7.10.1]
  FGFR4 (127021795): fibroblast growth factor receptor 4 isoform X1 [K05095; EC 2.7.10.1]
  IGF1R (127020876): insulin-like growth factor 1 receptor isoform X1 [K05087; EC 2.7.10.1]
  CBL (127025802): E3 ubiquitin-protein ligase CBL isoform X1 [K04707; EC 2.3.2.27]
  CBLB (127016886): E3 ubiquitin-protein ligase CBL-B [K22517; EC 2.3.2.27]
  SH3KBP1 (127029547): SH3 domain-containing kinase-binding protein 1 isoform X1 [K12470]
  SH3GL3 (127020780): endophilin-A3 isoform X1 [K11247]
  SH3GL1 (127025445): endophilin-A2 isoform X1 [K11247]
  SH3GL2 (127027132): endophilin-A1 isoform X1 [K11247]
  SH3GLB1 (127019411): endophilin-B1 isoform X1 [K11248]
  SH3GLB2 (127023588): endophilin-B2 isoform X1 [K21269]
  BIN1 (127018142): myc box-dependent-interacting protein 1 isoform X1 [K12562]
  AMPH (127029958): amphiphysin isoform X1 [K12562]
  EPN2 (127022668): epsin-2 isoform X1 [K12471]
  EPN3 (127024009): epsin-3 isoform X1 [K12471]
  EPS15 (127018871): epidermal growth factor receptor substrate 15 isoform X1 [K12472]
  EPS15L1 (127025414): epidermal growth factor receptor substrate 15-like 1 isoform X1 [K12472]
  SPART (127014758): spartin [K19366]
  NEDD4 (127020460): E3 ubiquitin-protein ligase NEDD4 isoform X1 [K10591; EC 2.3.2.26]
  NEDD4L (127027072): E3 ubiquitin-protein ligase NEDD4-like [K13305; EC 2.3.2.26]
  MDM2 (127023957): E3 ubiquitin-protein ligase Mdm2 isoform X1 [K06643; EC 2.3.2.27]
  TRAF6 (127017259): TNF receptor-associated factor 6 isoform X1 [K03175; EC 2.3.2.27]
  RNF41 (127028466): E3 ubiquitin-protein ligase NRDP1 [K11981; EC 2.3.2.27]
  ITCH (127023130): E3 ubiquitin-protein ligase Itchy homolog isoform X1 [K05632; EC 2.3.2.26]
  SMURF1 (127022262): E3 ubiquitin-protein ligase SMURF1 isoform X1 [K04678; EC 2.3.2.26]
  SMURF2 (127024137): E3 ubiquitin-protein ligase SMURF2 [K04678; EC 2.3.2.26]
  WWP1 (127013757): NEDD4-like E3 ubiquitin-protein ligase WWP1 isoform X1 [K05633; EC 2.3.2.26]
  127014673: uncharacterized protein LOC127014673 isoform X1 [K12474]
  LDLRAP1 (127025157): low density lipoprotein receptor adapter protein 1 isoform X1 [K12474]
  DAB2 (127027389): disabled homolog 2 isoform X1 [K12475]
  127029295: disabled homolog 2-like [K12475]
  127013047: C-C chemokine receptor type 2-like [K04180]
  127013464: C-C chemokine receptor type 5-like [K04180]
  CXCR4 (127018498): C-X-C chemokine receptor type 4 [K04189]
  GRK7 (127019978): rhodopsin kinase GRK7 [K00909; EC 2.7.11.14]
  GRK3 (127023074): beta-adrenergic receptor kinase 2 [K00910; EC 2.7.11.15]
  GRK4 (127015567): G protein-coupled receptor kinase 4 isoform X1 [K08291; EC 2.7.11.16]
  GRK5 (127017646): G protein-coupled receptor kinase 5 [K08291; EC 2.7.11.16]
  127025288: G protein-coupled receptor kinase 5-like isoform X1 [K08291; EC 2.7.11.16]
  ARRB1 (127026456): beta-arrestin-1 [K04439]
  WASL (127024364): actin nucleation-promoting factor WASL [K23612]
  ACTR2 (127014131): actin-related protein 2 isoform X1 [K17260]
  ACTR3B (127012803): actin-related protein 3B isoform X1 [K18584]
  ACTR3 (127018489): actin-related protein 3 [K18584]
  ARPC1B (127022328): actin-related protein 2/3 complex subunit 1B [K05757]
  ARPC1A (127022503): actin-related protein 2/3 complex subunit 1A [K05757]
  ARPC2 (127018430): actin-related protein 2/3 complex subunit 2 [K05758]
  ARPC3 (127023007): actin-related protein 2/3 complex subunit 3 [K05756]
  ARPC5 (127019330): actin-related protein 2/3 complex subunit 5 isoform X1 [K05754]
  ARPC5L (127023765): actin-related protein 2/3 complex subunit 5-like protein isoform X1 [K05754]
  WIPF3 (127012801): WAS/WASL-interacting protein family member 3 [K19475]
  WIPF1 (127018535): LOW QUALITY PROTEIN: WAS/WASL-interacting protein family member 1 [K19475]
  HSPA8 (127025779): heat shock cognate 71 kDa protein isoform X1 [K03283]
  DNAJC6 (127018907): putative tyrosine-protein phosphatase auxilin isoform X1 [K09526]
  WASHC4 (127024042): WASH complex subunit 4 [K18465]
  WASHC5 (127013235): WASH complex subunit 5 [K18464]
  127017517: WASH complex subunit 2A-like isoform X1 [K18462]
  WASHC1 (127016682): WASH complex subunit 1 isoform X1 [K18461]
  WASHC3 (127016374): WASH complex subunit 3 isoform X1 [K18463]
  CAPZA3 (127017496): F-actin-capping protein subunit alpha-3 [K10364]
  CAPZA2 (127021100): F-actin-capping protein subunit alpha-2 [K10364]
  CAPZA1 (127026130): F-actin-capping protein subunit alpha-1 [K10364]
  CAPZB (127024750): F-actin-capping protein subunit beta isoform X1 [K10365]
  VPS29 (127022755): vacuolar protein sorting-associated protein 29 isoform X1 [K18467]
  127022870: vacuolar protein sorting-associated protein 29-like [K18467]
  VPS26A (127017787): vacuolar protein sorting-associated protein 26A [K18466]
  VPS26B (127025894): vacuolar protein sorting-associated protein 26B [K18466]
  VPS35 (127020904): vacuolar protein sorting-associated protein 35 [K18468]
  SNX3 (127014253): sorting nexin-3 isoform X1 [K17918]
  SNX12 (127019736): sorting nexin-12 isoform X1 [K17918]
  USP8 (127020735): ubiquitin carboxyl-terminal hydrolase 8 isoform X1 [K11839; EC 3.4.19.12]
  STAMBP (127025278): STAM-binding protein [K11866; EC 3.4.19.12]
  RAB7A (127021612): ras-related protein Rab-7a [K07897; EC 3.6.5.2]
  HGS (127028108): hepatocyte growth factor-regulated tyrosine kinase substrate [K12182]
  STAM (127013128): signal transducing adapter molecule 1 [K04705]
  STAM2 (127018316): signal transducing adapter molecule 2 isoform X1 [K04705]
  TSG101 (127016352): tumor susceptibility gene 101 protein [K12183]
  MVB12B (127023535): multivesicular body subunit 12B isoform X1 [K12186]
  MVB12A (127028747): multivesicular body subunit 12A [K12186]
  VPS37A (127016246): vacuolar protein sorting-associated protein 37A [K12185]
  VPS37C (127017442): vacuolar protein sorting-associated protein 37C [K12185]
  VPS37B (127022899): vacuolar protein sorting-associated protein 37B [K12185]
  VPS37D (127024494): vacuolar protein sorting-associated protein 37D [K12185]
  SNF8 (127026473): vacuolar-sorting protein SNF8 isoform X1 [K12188]
  VPS36 (127022809): vacuolar protein-sorting-associated protein 36 isoform X1 [K12190]
  VPS25 (127026606): vacuolar protein-sorting-associated protein 25 [K12189]
  CHMP6 (127024131): charged multivesicular body protein 6 [K12195]
  CHMP4B (127023139): charged multivesicular body protein 4b isoform X1 [K12194]
  CHMP4C (127013102): charged multivesicular body protein 4c isoform X1 [K24782]
  CHMP3 (127015655): charged multivesicular body protein 3 isoform X1 [K12193]
  CHMP2B (127016498): charged multivesicular body protein 2b isoform X1 [K12192]
  CHMP7 (127025328): charged multivesicular body protein 7 isoform X1 [K15053]
  VPS4A (127020997): vacuolar protein sorting-associated protein 4A [K12196]
  VPS4B (127029988): vacuolar protein sorting-associated protein 4B [K12196]
  VTA1 (127014340): vacuolar protein sorting-associated protein VTA1 homolog isoform X1 [K12199]
  CHMP1B (127019583): charged multivesicular body protein 1b [K12197]
  CHMP1A (127021029): charged multivesicular body protein 1a [K12197]
  CHMP5 (127013563): charged multivesicular body protein 5 [K12198]
  IST1 (127021185): IST1 homolog [K19476]
  PDCD6IP (127012589): programmed cell death 6-interacting protein isoform X1 [K12200]
  SPG21 (127020821): maspardin [K19367]
  IGF2R (127013977): cation-independent mannose-6-phosphate receptor [K06564]
  SNX1 (127020604): sorting nexin-1 [K17917]
  SNX2 (127027839): sorting nexin-2 [K17917]
  127028758: sorting nexin-2-like [K17917]
  SNX5 (127014208): sorting nexin-5 [K17920]
  SNX6 (127016969): sorting nexin-6 [K17920]
  SRC (127023201): proto-oncogene tyrosine-protein kinase Src [K05704; EC 2.7.10.2]
  HRAS (127016479): GTPase HRas [K02833]
  127029458: interleukin-2 receptor subunit alpha-like [K05068]
  IL2RB (127029358): interleukin-2 receptor subunit beta [K05069]
  IL2RG (127019612): cytokine receptor common subunit gamma [K05070]
  RHOA (127021735): transforming protein RhoA [K04513]
  127024860: folate receptor gamma-like [K13649]
  CAV1 (127028528): caveolin-1 [K06278]
  CAV2 (127017007): caveolin-2 [K12958]
  CAV3 (127021615): caveolin-3 [K12959]
  EHD3 (127014161): EH domain-containing protein 3 [K12476]
  EHD4 (127016472): EH domain-containing protein 4 [K12477]
  EEA1 (127024342): early endosome antigen 1 isoform X1 [K12478]
  RAB5A (127030006): ras-related protein Rab-5A [K07887]
  RAB5C (127026553): ras-related protein Rab-5C [K07889]
  RABEP1 (127024460): rab GTPase-binding effector protein 1 isoform X1 [K12480]
  RBSN (127021412): rabenosyn-5 isoform X1 [K12481]
  RAB4A (127014615): ras-related protein Rab-4A [K07879]
  RUFY2 (127017557): RUN and FYVE domain-containing protein 2 isoform X1 [K12482]
  RUFY1 (127022130): RUN and FYVE domain-containing protein 1 isoform X1 [K12482]
  VPS45 (127027032): vacuolar protein sorting-associated protein 45 [K12479]
  SNX4 (127018686): LOW QUALITY PROTEIN: sorting nexin-4 [K17919]
  RAB31 (127013470): ras-related protein Rab-31 [K07891]
  RAB22A (127023134): ras-related protein Rab-22A [K07891]
  RAB10 (127014101): ras-related protein Rab-10 [K07903]
  RAB8A (127025448): ras-related protein Rab-8A [K07901]
  RAB35 (127022948): ras-related protein Rab-35 [K07876]
  RAB11A (127020518): ras-related protein Rab-11A [K07904]
  127026889: ras-related protein Rab-11A-like [K07904]
  RAB11B (127025415): ras-related protein Rab-11B [K07905]
  RAB11FIP5 (127015413): LOW QUALITY PROTEIN: rab11 family-interacting protein 5 [K12484]
  RAB11FIP2 (127017919): rab11 family-interacting protein 2 [K12484]
  RAB11FIP1 (127025244): LOW QUALITY PROTEIN: rab11 family-interacting protein 1 [K12484]
  KIF5C (127018308): LOW QUALITY PROTEIN: kinesin heavy chain [K10396; EC 5.6.1.3]
  KIF5B (127029949): kinesin-1 heavy chain [K10396; EC 5.6.1.3]
  RAB11FIP3 (127022470): rab11 family-interacting protein 3 isoform X1 [K12485]
  RAB11FIP4 (127024104): rab11 family-interacting protein 4 isoform X1 [K12485]
  PARD3 (127029977): partitioning defective 3 homolog isoform X1 [K04237]
  PARD6G (127013349): partitioning defective 6 homolog gamma [K06093]
  127021159: partitioning defective 6 homolog alpha-like [K06093]
  PARD6B (127023341): partitioning defective 6 homolog beta [K06093]
  PRKCZ (127024705): protein kinase C zeta type [K18952; EC 2.7.11.13]
  PRKCI (127020024): protein kinase C iota type [K06069; EC 2.7.11.13]
  CDC42 (127024674): cell division control protein 42 homolog isoform X1 [K04393]
  SMAP1 (127014622): stromal membrane-associated protein 1 isoform X1 [K12486]
  SMAP2 (127024991): LOW QUALITY PROTEIN: stromal membrane-associated protein 2 [K12486]
  GIT1 (127024293): ARF GTPase-activating protein GIT1 isoform X1 [K05737]
  GIT2 (127023073): ARF GTPase-activating protein GIT2 isoform X1 [K12487]
  ASAP2 (127014774): arf-GAP with SH3 domain, ANK repeat and PH domain-containing protein 2 isoform X1 [K12488]
  127023295: LOW QUALITY PROTEIN: arf-GAP with SH3 domain, ANK repeat and PH domain-containing protein 2-like [K12488]
  ASAP3 (127025018): LOW QUALITY PROTEIN: arf-GAP with SH3 domain, ANK repeat and PH domain-containing protein 3 [K12488]
  ASAP1 (127030011): arf-GAP with SH3 domain, ANK repeat and PH domain-containing protein 1 isoform X1 [K12488]
  ACAP2 (127019939): arf-GAP with coiled-coil, ANK repeat and PH domain-containing protein 2 [K12489]
  ACAP3 (127024684): arf-GAP with coiled-coil, ANK repeat and PH domain-containing protein 3 [K12489]
  ARAP2 (127015948): arf-GAP with Rho-GAP domain, ANK repeat and PH domain-containing protein 2 [K18440]
  ARAP3 (127022149): LOW QUALITY PROTEIN: arf-GAP with Rho-GAP domain, ANK repeat and PH domain-containing protein 3 [K12490]
  AGAP3 (127012533): arf-GAP with GTPase, ANK repeat and PH domain-containing protein 3 isoform X1 [K12491]
  AGAP1 (127018643): LOW QUALITY PROTEIN: arf-GAP with GTPase, ANK repeat and PH domain-containing protein 1 [K12491]
  ARFGAP1 (127023372): ADP-ribosylation factor GTPase-activating protein 1 isoform X1 [K12492]
  ARFGAP3 (127015584): ADP-ribosylation factor GTPase-activating protein 3 isoform X1 [K12493]
  ARFGAP2 (127016592): ADP-ribosylation factor GTPase-activating protein 2 isoform X1 [K12493]
  PSD (127017532): LOW QUALITY PROTEIN: PH and SEC7 domain-containing protein 1 [K12494]
  PSD2 (127022025): PH and SEC7 domain-containing protein 2 [K12494]
  PSD3 (127027366): PH and SEC7 domain-containing protein 3 [K12494]
  IQSEC1 (127021449): IQ motif and SEC7 domain-containing protein 1 isoform X1 [K12495]
  IQSEC3 (127029383): LOW QUALITY PROTEIN: IQ motif and SEC7 domain-containing protein 3 [K12495]
  CYTH4 (127021446): cytohesin-4 [K18441]
  CYTH3 (127022325): cytohesin-3 isoform X1 [K18441]
  CYTH1 (127024077): LOW QUALITY PROTEIN: cytohesin-1 [K18441]
  ARFGEF1 (127012585): brefeldin A-inhibited guanine nucleotide-exchange protein 1 [K18442]
  ARFGEF2 (127023143): brefeldin A-inhibited guanine nucleotide-exchange protein 2 isoform X1 [K18442]
  GBF1 (127017530): Golgi-specific brefeldin A-resistance guanine nucleotide exchange factor 1 [K18443]
  ARF1 (127012526): ADP-ribosylation factor 1 [K07937]
  ARF4 (127021557): ADP-ribosylation factor 4 [K07939]
  ARF5 (127019391): ADP-ribosylation factor 5 [K07940]
